MapMan bin: Protein degradation > peptide tagging > Membrane-anchored-Ubiquitin (MUB)-anchor addition > UBC-subclass-6 conjugation E2 protein
Species: Galdieria sulphuraria
Database: MapMan bin assignment (Mercator4 X4, Ensembl Plants 39)
Identifier: 19.4.5.2
Parent bin: Protein degradation > peptide tagging > Membrane-anchored-Ubiquitin (MUB)-anchor addition

Genes assigned to this bin (2):
- Gasu_50250 (ubiquitin-conjugating enzyme E2)
- Gasu_60520 (ubiquitin-conjugating enzyme E2)
